Psolitum (Penicillium-GEMs): Glycine, serine and threonine metabolism
Organism: Penicillium solitum
4 reactions and 6 genes.
The model file names no subsystems; reactions are grouped by the subsystem or pathway that their identifiers have in BiGG, VMH, KEGG or MetaCyc, so a group may be only a fragment of its pathway.

1. choline monooxygenase (NADP) (RXN-12582)
   NADP+ + choline <-> NADPH + betaine aldehyde + H+  (CCO-CYTOSOL)
   Genes: PENSP10T00000003931 or PENSP10T00000006278 or PENSP10T00000007880

2. no name _4.3.1.17-RXN (4.3.1.17-RXN)
   L-serine -> pyruvate + ammonium  (CCO-CYTOSOL)
   Genes: PENSP10T00000002543

3. no name ENZRXN-2664 (TRYPSYN-RXN)
   (1S,2R)-1-C-(indol-3-yl)glycerol 3-phosphate + L-serine <-> D-glyceraldehyde 3-phosphate + L-tryptophan + H2O  (CCO-CYTOSOL)
   Genes: PENSP10T00000009451

4. hydroxypyruvate reductase (NADP+) (RXN0-300)
   D-glycerate + NADP+ <-> H+ + NADPH + hydroxypyruvate  (CCO-CYTOSOL)
   Genes: PENSP10T00000007702

Genes: PENSP10T00000003931, PENSP10T00000006278, PENSP10T00000007880, PENSP10T00000002543, PENSP10T00000009451, PENSP10T00000007702